Folate metabolism in Prevotella oralis ATCC 33269
Subsystem of AGORA2 Prevotella oralis ATCC 33269, a genome-scale metabolic model of Prevotella oralis ATCC 33269, version 2.01. It holds 30 reactions and 26 genes.
Reactions are grouped by the subsystem they have in other AGORA2 strains.

1. 4-amino-4-deoxychorismate synthase (ADCS), EC 2.6.1.85
   chorismate + L-glutamine -> 4-amino-4-deoxychorismate + L-glutamate  (cytoplasm)
   Genes: 873533.3.2062_22.peg or 873533.3.2341_21.peg

2. 4-aminobenzoate synthase (ADCL), EC 4.1.3.38
   4-amino-4-deoxychorismate -> 4-Aminobenzoate + proton + Pyruvate  (cytoplasm)
   Genes: 873533.3.2063.peg

3. dihydropteroate synthase (DHPS), EC 2.5.1.15
   2-Amino-4-hydroxy-6-hydroxymethyl-7,8-dihydropteridine + 4-Aminobenzoate -> Dihydropteroate + Water  (cytoplasm)
   Genes: g.3533.peg.2079

4. dihydrofolate synthase (DHFS), EC 6.3.2.12
   ATP + Dihydropteroate + L-glutamate -> ADP + 7,8-Dihydrofolate + proton + hydrogenphosphate  (cytoplasm)
   Genes: 873533.3.276_11_19.peg

5. dihydrofolate reductase (DHFOR2), EC 1.5.1.3
   7,8-Dihydrofolate + Nicotinamide adenine dinucleotide phosphate <-> Folate + Nicotinamide adenine dinucleotide phosphate - reduced  (cytoplasm)
   Genes: g.3533.peg.1402

6. Dihydrofolate Reductase (DHFR), EC 1.5.1.3
   7,8-Dihydrofolate + proton + Nicotinamide adenine dinucleotide phosphate - reduced <-> Nicotinamide adenine dinucleotide phosphate + 5,6,7,8-Tetrahydrofolate  (cytoplasm)
   Genes: 873533.3.1906_12.peg

7. Folylpolyglutamate Synthetase (FPGS), EC 6.3.2.17
   ATP + 4 L-glutamate + 5,6,7,8-Tetrahydrofolate -> pentaglutamyl folate (THF) + ADP + 3 Water + proton + hydrogenphosphate  (cytoplasm)
   Genes: 873533.3.peg.276

8. TetrahydrofolateL-glutamate gamma-ligase (ADP-forming) (FPGS_tm), EC 6.3.2.17
   ATP + L-glutamate + 5,6,7,8-Tetrahydrofolate -> ADP + proton + hydrogenphosphate + Tetrahydrofolyl-[Glu](2)  (cytoplasm)
   Genes: 873533.3.276_11_19.peg

9. Formate-Tetrahydrofolate Ligase (FTHFL), EC 6.3.2.17
   ATP + Formate + 5,6,7,8-Tetrahydrofolate -> 10-Formyltetrahydrofolate + ADP + hydrogenphosphate  (cytoplasm)
   Genes: g.3533.peg.2230

10. Folylpolyglutamate Synthetase (10Fthf) (FPGS7), EC 6.3.2.17
   10-Formyltetrahydrofolate + ATP + 4 L-glutamate -> 10-formyltetrahydrofolate-[Glu](5) + ADP + 3 Water + proton + hydrogenphosphate  (cytoplasm)
   Genes: g.3533.peg.1099 and g.3533.peg.1099

11. formyltetrahydrofolate deformylase (FTHFD), EC 3.5.1.10
   10-Formyltetrahydrofolate + Water -> Formate + proton + 5,6,7,8-Tetrahydrofolate  (cytoplasm)
   Genes: g.3533.peg.1172

12. Glutamate formiminotransferase (EC 2.1.2.5) @ Glutamate formyltransferase (GLUFORT)
   5-Formiminotetrahydrofolate + L-glutamate <-> N-Formimidoyl-L-glutamate + proton + 5,6,7,8-Tetrahydrofolate  (cytoplasm)
   Genes: g.3533.peg.1268

13. Methenyltetrahydrofolate Cyclohydrolase (MTHFC), EC 3.5.4.9
   Water + 5,10-Methenyltetrahydrofolate <-> 10-Formyltetrahydrofolate + proton  (cytoplasm)
   Genes: g.3533.peg.2230 or (g.3533.peg.336 and g.3533.peg.336)

14. dihydropteroate synthase (DHPS2), EC 2.5.1.15
   4-Aminobenzoate + 6-hydroxymethyl-dihydropterin pyrophosphate -> Dihydropteroate + Diphosphate  (cytoplasm)
   Genes: 873533.3.peg.995

15. dihydropteroate synthase (FOLD3), EC 2.5.1.15
   2-Amino-4-hydroxy-6-hydroxymethyl-7,8-dihydropteridine diphosphate + 4-Aminobenzoate -> Dihydropteroate + Diphosphate  (cytoplasm)
   Genes: 873533.3.995.peg

16. alkaline phosphatase (Dihydroneopterin) (AKP1), EC 3.1.3.1
   7,8-dihydroneopterin 3-triphosphate(4-) + 3 Water -> Dihydroneopterin + 2 proton + 3 hydrogenphosphate  (cytoplasm)
   Genes: g.3533.peg.2070 or g.3533.peg.411 or g.3533.peg.125

17. dihydroneopterin aldolase (DHNPA), EC 4.1.2.25
   Dihydroneopterin -> 2-Amino-4-hydroxy-6-hydroxymethyl-7,8-dihydropteridine + glycolaldehyde  (cytoplasm)
   Genes: 873533.3.1845_7.peg

18. 2-amino-4-hydroxy-6-hydroxymethyldihydropteridine diphosphokinase (HPPK), EC 2.7.6.3
   2-Amino-4-hydroxy-6-hydroxymethyl-7,8-dihydropteridine + ATP -> 2-Amino-4-hydroxy-6-hydroxymethyl-7,8-dihydropteridine diphosphate + AMP + proton  (cytoplasm)
   Genes: 873533.3.1822.peg

19. dihydroneopterin aldolase (DHNPA2), EC 4.1.2.25
   Dihydroneopterin -> 6-hydroxymethyl dihydropterin + glycolaldehyde  (cytoplasm)
   Genes: 873533.3.peg.1845

20. 6-hydroxymethyl-dihydropterin pyrophosphokinase (HPPK2), EC 2.7.6.3
   6-hydroxymethyl dihydropterin + ATP -> 6-hydroxymethyl-dihydropterin pyrophosphate + AMP + proton  (cytoplasm)
   Genes: 873533.3.peg.1822

21. Meso-diaminopimelate D-dehydrogenase (DAPMDH), EC 1.4.1.16
   meso-2,6-Diaminoheptanedioate + Water + Nicotinamide adenine dinucleotide phosphate <-> proton + L-2-Amino-6-oxopimelate + Nicotinamide adenine dinucleotide phosphate - reduced + Ammonium  (cytoplasm)
   Genes: 873533.3.2367.peg

22. Dihydroneopterin triphosphate pyrophosphatase (DNTPPA), EC 3.6.1.-
   7,8-dihydroneopterin 3-triphosphate(4-) + Water -> Dihydroneopterin monophosphate + proton + Diphosphate  (cytoplasm)

23. Dihydroneopterin monophosphate dephosphorylase (DNMPPA), EC 3.6.1.-
   Dihydroneopterin monophosphate + Water -> Dihydroneopterin + hydrogenphosphate  (cytoplasm)

24. 5-Formethyltetrahydrofolate Cyclo-Ligase (FTHFCL), EC 6.3.3.2
   5-formyltetrahydrofolate(2-) + ATP -> ADP + 5,10-Methenyltetrahydrofolate + hydrogenphosphate  (cytoplasm)
   Genes: g.3533.peg.1884

25. Methylenetetrahydrofolate Dehydrogenase (NADP) (MTHFD), EC 1.5.1.5
   5,10-Methylenetetrahydrofolate + Nicotinamide adenine dinucleotide phosphate <-> 5,10-Methenyltetrahydrofolate + Nicotinamide adenine dinucleotide phosphate - reduced  (cytoplasm)
   Genes: g.3533.peg.336 and g.3533.peg.336

26. methylenetetrahydrofolate reductase NADPH2 (METFR), EC 1.5.1.20
   5-Methyltetrahydrofolate + Nicotinamide adenine dinucleotide phosphate <-> 2 proton + 5,10-Methylenetetrahydrofolate + Nicotinamide adenine dinucleotide phosphate - reduced  (cytoplasm)
   Genes: g.3533.peg.2026

27. GTP 7, 8-8, 9-Dihydrolase (r0120), EC 3.5.4.16
   GTP + Water -> Formamidopyrimidine nucleoside triphosphate  (cytoplasm)
   Genes: g.3533.peg.328

28. Formamidopyrimidine Nucleoside Triphosphate 7, 8-8, 9-Dihydrolase (r0775), EC 3.5.4.16
   Formamidopyrimidine nucleoside triphosphate + Water -> 2,5-Diaminopyrimidine nucleoside triphosphate + Formate + proton  (cytoplasm)
   Genes: g.3533.peg.328

29. GTP 7, 8-8, 9-Dihydrolase (r0777), EC 3.5.4.16
   2,5-Diaminopyrimidine nucleoside triphosphate -> 2,5-Diamino-6-(5-triphosphoryl-3,4-trihydroxy-2-oxopentyl)- amino-4-oxopyrimidine  (cytoplasm)
   Genes: g.3533.peg.328

30. 2-Amino-4-Hydroxy-6- (Erythro-1, 2, 3-Trihydroxypropyl) Dihydropteridine Triphosphate 7, 8-8, 9-Dihydrolase (r0708), EC 3.5.4.16
   7,8-dihydroneopterin 3-triphosphate(4-) + Water -> 2,5-Diamino-6-(5-triphosphoryl-3,4-trihydroxy-2-oxopentyl)- amino-4-oxopyrimidine  (cytoplasm)
   Genes: g.3533.peg.328

Genes: 873533.3.2063.peg, 873533.3.2062_22.peg, 873533.3.2341_21.peg, g.3533.peg.2070, g.3533.peg.411, g.3533.peg.125, 873533.3.2367.peg, g.3533.peg.1402, 873533.3.1906_12.peg, 873533.3.276_11_19.peg, 873533.3.1845_7.peg, 873533.3.peg.1845, g.3533.peg.2079, 873533.3.peg.995, 873533.3.995.peg, 873533.3.peg.276, g.3533.peg.1099, g.3533.peg.1884, g.3533.peg.1172, g.3533.peg.2230, g.3533.peg.1268, 873533.3.1822.peg, 873533.3.peg.1822, g.3533.peg.2026, g.3533.peg.336, g.3533.peg.328